FAD biosynthesis in Pseudoduganella guangdongensis

Class: Cofactor biosynthesis. Proteins placed by automatic annotation (unreviewed entries).

Sub-pathway: FAD from FMN
Step 1 of 1: FAD synthase (EC 2.7.7.2); riboflavin kinase (EC 2.7.1.26). Genes: GTP41_06855 (A0A6N9HED4)
  FMN + ATP + H(+) = FAD + diphosphate [RHEA:17237]
  riboflavin + ATP = FMN + ADP + H(+) [RHEA:14357]
